GDP-L-fucose biosynthesis via de novo pathway in Cochlearius cochlearius

Class: Nucleotide-sugar biosynthesis. Proteins placed by automatic annotation (unreviewed entries).

Sub-pathway: GDP-L-fucose from GDP-alpha-D-mannose
Step 1 of 2: GDP-mannose 4,6-dehydratase (EC 4.2.1.47). Genes: Gmds (COCCOC_R10555, A0A7K8PMD1)
  GDP-alpha-D-mannose = GDP-4-dehydro-alpha-D-rhamnose + H2O [RHEA:23820]
Step 2 of 2: GDP-L-fucose synthase (EC 1.1.1.271). Genes: Tsta3 (COCCOC_R04097, A0A7K8Q0C9)
  GDP-beta-L-fucose + NADP(+) = GDP-4-dehydro-alpha-D-rhamnose + NADPH + H(+) [RHEA:18885]
